EMBL GEMs Sporolactobacillus vineae DSM 21990 SL153: Pyruvate metabolism
Organism: Sporolactobacillus vineae DSM 21990 SL153
11 reactions and 15 genes.
The model file names no subsystems; reactions are grouped by the subsystem or pathway that their identifiers have in BiGG, VMH, KEGG or MetaCyc, so a group may be only a fragment of its pathway.

1. Acetate kinase, EC 2.7.2.15
   Acetate + ATP ⇌ Acetyl phosphate + ADP  (cytosol)
   Genes: WP_010630435.1

2. Phosphotransacetylase, EC 2.3.1.8
   Acetyl-CoA + Phosphate ⇌ Acetyl phosphate + CoA  (cytosol)
   Genes: WP_010630671.1

3. Acetyl-CoA synthetase, EC 6.2.1.1
   Acetate + ATP + CoA → Acetyl-CoA + AMP + Diphosphate  (cytosol)
   Genes: WP_010631218.1 or (WP_010631183.1 and WP_010631218.1)

4. Acetaldehyde dehydrogenase (acetylating), EC 1.2.1.10
   Acetaldehyde + CoA + NAD+ ⇌ Acetyl-CoA + H+ + NADH  (cytosol)
   Genes: WP_010631437.1

5. D-Lactaldehyde NAD+ oxidoreductase (glutathione-formylating)
   Reduced glutathione + D-Lactaldehyde + NAD+ ⇌ H+ + (R)-S-Lactoylglutathione + NADH  (cytosol)

6. D-lactate dehydrogenase, EC 1.1.1.28
   D-Lactate + NAD+ ⇌ H+ + NADH + Pyruvate  (cytosol)
   Genes: WP_010630775.1 or WP_010631777.1 or WP_010632485.1

7. Pyruvate formate lyase, EC 2.3.1.54
   CoA + Pyruvate → Acetyl-CoA + Formate  (cytosol)
   Genes: WP_010631572.1 or (WP_010631572.1 and WP_010631573.1) or (WP_010632419.1 and WP_010632420.1)

8. Pyruvate Oxidase (2)
   H+ + H2O + 1.5 O2 + Phosphate + Pyruvate → Acetyl phosphate + CO2 + 2 Hydrogen peroxide  (cytosol)
   Genes: WP_018962166.1

9. Pyruvate decarboxylase, EC 4.1.1.1
   H+ + Pyruvate → Acetaldehyde + CO2  (cytosol)
   Genes: WP_010631136.1

10. Alcohol dehydrogenase  reverse rxn  acetaldehyde   ethanol, EC 1.1.1.71
   Acetaldehyde + H+ + NADH → Ethanol + NAD+  (cytosol)
   Genes: WP_010632011.1

11. Alcohol dehydrogenase (ethanol), EC 1.1.1.71
   Ethanol + NAD+ ⇌ Acetaldehyde + H+ + NADH  (cytosol)
   Genes: WP_010632011.1